Arginine and proline metabolism in Clostridium bornimense type strain M2 40
Subsystem of EMBL GEMs Clostridium bornimense type strain M2 40, a genome-scale metabolic model of Clostridium bornimense type strain M2 40. It holds 25 reactions and 21 genes.
The model file names no subsystems; reactions are grouped by the subsystem or pathway that their identifiers have in BiGG, VMH, KEGG or MetaCyc, so a group may be only a fragment of its pathway.

1. Acetylglutamate kinase (ACGK), EC 2.7.2.8
   N-Acetyl-L-glutamate + ATP → N-Acetyl-L-glutamyl 5-phosphate + ADP  (cytosol)
   Genes: WP_044039086.1

2. N-acetyl-g-glutamyl-phosphate reductase (AGPR), EC 1.2.1.38
   N-Acetyl-L-glutamate 5-semialdehyde + NADP+ + Phosphate ⇌ N-Acetyl-L-glutamyl 5-phosphate + H+ + NADPH  (cytosol)
   Genes: WP_044039084.1

3. Acetylornithine transaminase (ACOTA), EC 2.6.1.11
   N2-Acetyl-L-ornithine + 2-Oxoglutarate ⇌ N-Acetyl-L-glutamate 5-semialdehyde + L-Glutamate  (cytosol)
   Genes: WP_044039088.1 or WP_084485405.1

4. Glutamate 5-kinase (GLU5K), EC 2.7.2.11
   ATP + L-Glutamate → ADP + L-Glutamate 5-phosphate  (cytosol)
   Genes: WP_044039508.1

5. Glutamate-5-semialdehyde dehydrogenase (G5SD), EC 1.2.1.41
   L-Glutamate 5-phosphate + H+ + NADPH → L-Glutamate 5-semialdehyde + NADP+ + Phosphate  (cytosol)
   Genes: WP_044037206.1

6. L-glutamate 5-semialdehyde dehydratase (spontaneous) (G5SADs)
   L-Glutamate 5-semialdehyde → 1-Pyrroline-5-carboxylate + H+ + H2O  (cytosol)
   Genes: none (spontaneous)

7. Pyrroline-5-carboxylate reductase (P5CR), EC 1.5.1.2
   1-Pyrroline-5-carboxylate + 2 H+ + NADPH → NADP+ + L-Proline  (cytosol)
   Genes: WP_044039507.1

8. Pyrroline-5-carboxylate reductase(nadh) (P5CRx), EC 1.5.99.8
   1-Pyrroline-5-carboxylate + 2 H+ + NADH → NAD+ + L-Proline  (cytosol)
   Genes: WP_044039507.1

9. Glutamate 5 semialdehyde dehydrogenase (G5SD2), EC 1.2.1.41
   L-Glutamate 5-phosphate + H+ + NADH → L-Glutamate 5-semialdehyde + NAD+ + Phosphate  (cytosol)
   Genes: WP_044037206.1

10. Adenosylmethionine decarboxylase (ADMDC), EC 4.1.1.50
   S-Adenosyl-L-methionine + H+ → S-Adenosylmethioninamine + CO2  (cytosol)
   Genes: WP_044035887.1

11. Spermidine synthase (SPMS), EC 2.5.1.16
   S-Adenosylmethioninamine + Putrescine → 5-Methylthioadenosine + H+ + Spermidine  (cytosol)
   Genes: WP_044039634.1

12. Methylthioadenosine nucleosidase (MTAN), EC 3.2.2.9
   5-Methylthioadenosine + H2O → 5-Methylthio-D-ribose + Adenine  (cytosol)
   Genes: WP_044038088.1

13. Carbamoyl-phosphate synthase (glutamine-hydrolysing) (CBPS), EC 6.3.5.5
   2 ATP + L-Glutamine + H2O + Bicarbonate → 2 ADP + Carbamoyl phosphate + L-Glutamate + 2 H+ + Phosphate  (cytosol)
   Genes: WP_044039039.1 and WP_044039040.1

14. Ornithine carbamoyltransferase (OCBT), EC 2.1.3.3
   Carbamoyl phosphate + Ornithine ⇌ L-Citrulline + H+ + Phosphate  (cytosol)
   Genes: WP_044037569.1 or WP_044039134.1

15. Argininosuccinate synthase (ARGSS), EC 6.3.4.5
   L-Aspartate + ATP + L-Citrulline → AMP + N(omega)-(L-Arginino)succinate + H+ + Diphosphate  (cytosol)
   Genes: WP_044037342.1

16. Argininosuccinate lyase (ARGSL), EC 4.3.2.1
   N(omega)-(L-Arginino)succinate ⇌ L-Arginine + Fumarate  (cytosol)
   Genes: WP_044037344.1

17. Arginine decarboxylase (ARGDC), EC 4.1.1.19
   L-Arginine + H+ → Agmatine + CO2  (cytosol)
   Genes: WP_044035799.1 or WP_044038968.1

18. Agmatinase (AGMT), EC 3.5.3.11
   Agmatine + H2O → Putrescine + Urea  (cytosol)

19. Putrescine Transaminase (PTRCTA), EC 2.6.1.82
   2-Oxoglutarate + Putrescine → 4-Aminobutanal + L-Glutamate  (cytosol)
   Genes: WP_084485405.1

20. Aminobutyraldehyde dehydrogenase (ABUTD), EC 1.2.1.3
   4-Aminobutanal + H2O + NAD+ → 4-Aminobutanoate + 2 H+ + NADH  (cytosol)
   Genes: WP_044035943.1

21. 4-aminobutyrate transaminase (ABTA), EC 2.6.1.19
   4-Aminobutanoate + 2-Oxoglutarate → L-Glutamate + Succinic semialdehyde  (cytosol)
   Genes: WP_084485405.1

22. Succinate-semialdehyde dehydrogenase (NAD) (SSALx), EC 1.2.1.24
   H2O + NAD+ + Succinic semialdehyde → 2 H+ + NADH + Succinate  (cytosol)
   Genes: WP_044036880.1 or WP_051483817.1

23. Succinate-semialdehyde dehydrogenase (NADP) (SSALy), EC 1.2.1.79
   H2O + NADP+ + Succinic semialdehyde → 2 H+ + NADPH + Succinate  (cytosol)
   Genes: WP_044036880.1 or WP_051483817.1

24. Ornithine Decarboxylase (ORNDC), EC 4.1.1.17
   H+ + Ornithine → CO2 + Putrescine  (cytosol)
   Genes: WP_044035799.1 or WP_044038968.1

25. Ornithine transaminase (ORNTA), EC 2.6.1.13
   2-Oxoglutarate + Ornithine → L-Glutamate + L-Glutamate 5-semialdehyde  (cytosol)
   Genes: WP_044039088.1